CDP-diacylglycerol biosynthesis in Pandoraea thiooxydans

Class: Phospholipid metabolism. Proteins placed by automatic annotation (unreviewed entries).

Sub-pathway: CDP-diacylglycerol from sn-glycerol 3-phosphate
Step 3 of 3: phosphatidate cytidylyltransferase (EC 2.7.7.41). Genes: ABW99_08330 (A0A0G3EQA6)
  a 1,2-diacyl-sn-glycero-3-phosphate + CTP + H(+) = a CDP-1,2-diacyl-sn-glycerol + diphosphate [RHEA:16229]
